A KEGG organism pathway
Organism: Adlercreutzia equolifaciens (Prokaryotes > Bacteria > Actinomycetota > Adlercreutzia)
Genes are placed on KEGG's reference pathway by orthology. The organism may not use every step.

## Reaction sequence 1
1. L-Aspartate => 4-Phospho-L-aspartate. ATP + L-Aspartate <=> ADP + 4-Phospho-L-aspartate (R00480, EC 2.7.2.4). Catalysed by aspartate kinase: AEQU_1518.
2. 4-Phospho-L-aspartate => L-Aspartate 4-semialdehyde. L-Aspartate 4-semialdehyde + Orthophosphate + NADP+ <=> 4-Phospho-L-aspartate + NADPH + H+ (R02291, EC 1.2.1.11). Catalysed by aspartate-semialdehyde dehydrogenase: AEQU_1517.
3. L-Aspartate 4-semialdehyde <=> L-Homoserine. L-Homoserine + NAD+ <=> L-Aspartate 4-semialdehyde + NADH + H+ (R01773, EC 1.1.1.3). Catalysed by homoserine dehydrogenase: AEQU_1975. Alternatively: L-Homoserine + NADP+ <=> L-Aspartate 4-semialdehyde + NADPH + H+ (R01775, EC 1.1.1.3). Catalysed by homoserine dehydrogenase: AEQU_1975.
4. L-Homoserine => O-Phospho-L-homoserine. ATP + L-Homoserine <=> ADP + O-Phospho-L-homoserine (R01771, EC 2.7.1.39). Catalysed by phosphoserine / homoserine phosphotransferase: AEQU_0435.
5. O-Phospho-L-homoserine => L-Threonine. O-Phospho-L-homoserine + H2O <=> L-Threonine + Orthophosphate (R01466, EC 4.2.3.1). Catalysed by threonine synthase: AEQU_1807.

## Reaction sequence 2
1. 3-Phospho-D-glycerate <=> 3-Phosphonooxypyruvate. 3-Phospho-D-glycerate + NAD+ <=> 3-Phosphonooxypyruvate + NADH + H+ (R01513, EC 1.1.1.95). Catalysed by D-3-phosphoglycerate dehydrogenase / 2-oxoglutarate reductase: AEQU_0546, AEQU_0927, AEQU_1862.
2. 3-Phosphonooxypyruvate <=> O-Phospho-L-serine. O-Phospho-L-serine + 2-Oxoglutarate <=> 3-Phosphonooxypyruvate + L-Glutamate (R04173, EC 2.6.1.52). Catalysed by phosphoserine aminotransferase: AEQU_0926.
3. O-Phospho-L-serine => L-Serine. O-Phospho-L-serine + H2O <=> L-Serine + Orthophosphate (R00582, EC 3.1.3.3). Catalysed by phosphoserine / homoserine phosphotransferase: AEQU_0435.

## Further reactions
  Glycine <=> L-Serine. 5,10-Methylenetetrahydrofolate + Glycine + H2O <=> Tetrahydrofolate + L-Serine (R00945, EC 2.1.2.1). Catalysed by glycine hydroxymethyltransferase: AEQU_0735.
  L-Serine => Pyruvate. L-Serine <=> Pyruvate + Ammonia (R00220, EC 4.3.1.17). Catalysed by L-serine dehydratase: AEQU_1509.
  L-Threonine <=> Glycine. L-Threonine <=> Glycine + Acetaldehyde (R00751, EC 4.1.2.48). Catalysed by threonine aldolase: AEQU_2105.
  Glycine => Guanidinoacetate. L-Arginine + Glycine <=> L-Ornithine + Guanidinoacetate (R00565, EC 2.1.4.1). Catalysed by glycine amidinotransferase: AEQU_0379, AEQU_0384.
  Glycine <=> L-Allothreonine. L-Allothreonine <=> Glycine + Acetaldehyde (R06171, EC 4.1.2.48). Catalysed by threonine aldolase: AEQU_2105.
  2-Phospho-D-glycerate <=> 3-Phospho-D-glycerate (R01518, EC 5.4.2.12). Catalysed by 2,3-bisphosphoglycerate-independent phosphoglycerate mutase: AEQU_0978.

The pathway described above: Glycine, serine and threonine metabolism - Adlercreutzia equolifaciens
KEGG pathway aeq00260
Class: Metabolism > Amino acid metabolism

Serine is derived from 3-phospho-D-glycerate, an intermediate of glycolysis, and glycine is derived from serine. Threonine is an essential amino acid, which animals cannot synthesize. In bacteria and plants, threonine is derived from aspartate.

## Modules complete in this genome
  Serine biosynthesis, glycerate-3P => serine (M00020)
  Threonine biosynthesis, aspartate => homoserine => threonine (M00018)
